Pathway: Mismatch repair - Micropterus salmoides (largemouth bass)
KEGG pathway msam03430
Organism: Micropterus salmoides (largemouth bass) (Eukaryotes > Animals > Fishes > other Teleostei)
Derived from the reference map by orthology, which does not show that the pathway is active here.
Class: Genetic Information Processing > Replication and repair

Genes
- pold1 (119886637): DNA polymerase delta catalytic subunit [K02327; EC 2.7.7.7]
- pold2 (119891127): DNA polymerase delta subunit 2 [K02328]
- ssbp1 (119918177): single-stranded DNA-binding protein, mitochondrial [K03111]
- pold3 (119901721): DNA polymerase delta subunit 3 [K03504]
- pold4 (119899853): DNA polymerase delta subunit 4 [K03505]
- 119891324: proliferating cell nuclear antigen [K04802]
- 119909679: proliferating cell nuclear antigen [K04802]
- rpa1 (119882687): replication protein A 70 kDa DNA-binding subunit [K07466]
- 119895247: replication protein A 70 kDa DNA-binding subunit-like isoform X1 [K07466]
- mlh1 (119917489): DNA mismatch repair protein MLH1 [K08734]
- 119887533: DNA mismatch repair protein MSH2 [K08735]
- msh2 (119915639): DNA mismatch repair protein MSH2 [K08735]
- msh3 (119891635): DNA mismatch repair protein MSH3 [K08736]
- msh6 (119916817): DNA mismatch repair protein MSH6 [K08737]
- mlh3 (119910305): DNA mismatch repair protein MLH3 [K08739]
- rpa2 (119897303): replication protein A 32 kDa subunit isoform X1 [K10739]
- 119907149: replication protein A 32 kDa subunit-like isoform X1 [K10739]
- rpa3 (119907146): replication protein A 14 kDa subunit [K10740]
- lig1 (119901744): DNA ligase 1 [K10747; EC 6.5.1.1, 6.5.1.6, 6.5.1.7]
- rfc1 (119899077): replication factor C subunit 1 [K10754]
- 119908239: replication factor C subunit 1 [K10754]
- rfc4 (119901257): replication factor C subunit 2/4 [K10755]
- rfc2 (119905060): replication factor C subunit 2/4 [K10755]
- rfc5 (119891808): replication factor C subunit 3/5 [K10756]
- rfc3 (119895718): replication factor C subunit 3/5 [K10756]
- pms2 (119915414): DNA mismatch repair protein PMS2 [K10858]
